Cytosolic DNA-sensing pathway - Panthera pardus (leopard)
KEGG pathway ppad04623
Organism: Panthera pardus (leopard) (Eukaryotes > Animals > Mammals > Carnivora)
The steps and any description are KEGG's general ones. This genome's genes are matched to them by orthology.
Class: Organismal Systems > Immune system

Specific families of pattern recognition receptors are responsible for detecting foreign DNA from invading microbes or host cells and generating innate immune responses. DAI is the first identified sensor of cytosolic DNA which activates the IRF and NF-{kappa}B transcription factors, leading to production of type I interferon and other cytokines. The second type of cytoplasmic DNA sensor is AIM2. Upon sensing DNA, AIM2 triggers the assembly of the inflammasome, culminating in interleukin maturation. In addition to these receptors, there is a mechanism to sense foreign DNA, with the host RNA polymerase III converting the DNA into RNA for recognition by the RNA sensor RIG-I. These pathways provide various means to alert the cell.

## Interactions and regulation (reference wiring, genes placed by orthology)
* Key: -> activation, -| inhibition, => induced expression, =| repressed expression, --- binding, -+- dissociation, ..> indirect effect, -/- lost interaction, ... state change.
* DNASE2B/DNASE2 -| DNA (indirect effect)
* DNA -> CGAS; ZBP1; DDX41; IFI16
* DNA -> RIGI (indirect effect)
* DDX41 -> STING1
* CGAS => Cyclic GMP-AMP
* Cyclic GMP-AMP -> STING1 (binding/association)
* RIGI -> MAVS
* MAVS -> NFKB1/RELA (indirect effect)
* MAVS --- STING1
* NFKB1/RELA => IL6
* IFI16 -> STING1
* ZBP1 -> TBK1; IKBKE
* ZBP1 --- IRF3; IRF7; RIPK1; RIPK3
* IKBKE --- IRF7; IRF3
* IRF3 => 109247112 [IFNA] group (109247112 [IFNA], 109247120 [IFNA], 109247123 [IFNA], 109261306 [IFNA], 109261307 [IFNA]); IFNB1
* IRF7 => 109247112 [IFNA] group; IFNB1
* TBK1 --- IRF3; IRF7
* RIPK1 -> IKBKG group (IKBKG, CHUK, IKBKB, 109261721 [IKBKG]) (phosphorylation)
* IKBKG group phosphorylates NFKBIB/NFKBIA/109269589 [NFKBIB]
* NFKBIB/NFKBIA/109269589 [NFKBIB] -+- NFKB1/RELA
* NFKB1/RELA => 109251966 [CCL4]; CCL5; CXCL10
* ZBP1 -> the complex of RIPK3 + RIPK1 + FADD + 109259036 [PYCARD] + CASP8
* TREX1 -| DNA (indirect effect)
* SAMHD1 -| DNA (indirect effect)
* ADAR -| DNA (indirect effect)
* the complex of ZDHHC1/109260216 [ZDHHC1_11]/109261133 [ZDHHC1_11] + STING1 -> TBK1; IKBKE
* NLRP3 -> the complex of RIPK3 + RIPK1 + FADD + 109259036 [PYCARD] + CASP8
* MEFV -> the complex of RIPK3 + RIPK1 + FADD + 109259036 [PYCARD] + CASP8
* CASP8 -> CASP3/CASP7
* CASP3/CASP7 -> GSDME

## Genes
* POLR3A (109264461): DNA-directed RNA polymerase III subunit RPC1 isoform X1 [K03018; EC 2.7.7.6]
* POLR3B (109265458): DNA-directed RNA polymerase III subunit RPC2 isoform X1 [K03021; EC 2.7.7.6]
* POLR3C (109259150): DNA-directed RNA polymerase III subunit RPC3 isoform X1 [K03023]
* POLR3D (109277353): DNA-directed RNA polymerase III subunit RPC4 [K03026]
* POLR3E (109255523): DNA-directed RNA polymerase III subunit RPC5 [K14721]
* POLR1C (109271665): DNA-directed RNA polymerases I and III subunit RPAC1 isoform X1 [K03027]
* POLR3K (109261184): DNA-directed RNA polymerase III subunit RPC10 [K03019]
* POLR1D (109266130): DNA-directed RNA polymerases I and III subunit RPAC2 [K03020]
* POLR3H (109265632): DNA-directed RNA polymerase III subunit RPC8 [K03022]
* POLR3GL (109259158): DNA-directed RNA polymerase III subunit RPC7-like isoform X1 [K03024]
* POLR3G (109274872): DNA-directed RNA polymerase III subunit RPC7 isoform X1 [K03024]
* POLR3F (109274675): DNA-directed RNA polymerase III subunit RPC6 isoform X1 [K03025]
* POLR2E (109257738): DNA-directed RNA polymerases I, II, and III subunit RPABC1 [K03013]
* POLR2F (109265557): DNA-directed RNA polymerases I, II, and III subunit RPABC2 [K03014]
* POLR2H (109275232): DNA-directed RNA polymerases I, II, and III subunit RPABC3 [K03016]
* POLR2K (109278018): DNA-directed RNA polymerases I, II, and III subunit RPABC4 [K03009]
* RIGI (109252056): probable ATP-dependent RNA helicase DDX58 isoform X1 [K12646; EC 5.6.2.6]
* MAVS (109274754): mitochondrial antiviral-signaling protein isoform X1 [K12648]
* NFKB1 (109247385): nuclear factor NF-kappa-B p105 subunit isoform X1 [K02580]
* RELA (109246747): transcription factor p65 isoform X1 [K04735]
* IL6 (109263814): interleukin-6 isoform X1 [K05405]
* PCBP1 (109262387): poly(rC)-binding protein 1 [K12889]
* G3BP1 (109275989): ras GTPase-activating protein-binding protein 1 [K17265; EC 5.6.2.5, 5.6.2.3]
* ZCCHC3 (109272605): zinc finger CCHC domain-containing protein 3 [K27162]
* CGAS (109248226): cyclic GMP-AMP synthase isoform X1 [K17834; EC 2.7.7.86]
* STING1 (109252151): stimulator of interferon genes protein [K12654]
* 109260216: uncharacterized protein LOC109260216 isoform X1 [K20027; EC 2.3.1.225]
* ZDHHC1 (109270767): probable palmitoyltransferase ZDHHC1 isoform X1 [K20027; EC 2.3.1.225]
* 109261133: probable palmitoyltransferase ZDHHC11 [K20027; EC 2.3.1.225]
* DDX41 (109267588): probable ATP-dependent RNA helicase DDX41 isoform X1 [K13116; EC 5.6.2.7]
* IFI16 (109257229): gamma-interferon-inducible protein 16 isoform X1 [K20914]
* TBK1 (109270431): serine/threonine-protein kinase TBK1 isoform X1 [K05410; EC 2.7.11.10]
* IKBKE (109257640): inhibitor of nuclear factor kappa-B kinase subunit epsilon isoform X1 [K07211; EC 2.7.11.10]
* IRF3 (109253050): interferon regulatory factor 3 isoform X1 [K05411]
* IRF7 (109259807): interferon regulatory factor 7 isoform X1 [K09447]
* 109247112: interferon alpha [K05414]
* 109247120: interferon alpha [K05414]
* 109247123: interferon alpha [K05414]
* 109261306: interferon alpha [K05414]
* 109261307: interferon alpha [K05414]
* IFNB1 (109247124): interferon beta [K05415]
* ZBP1 (109253479): Z-DNA-binding protein 1 isoform X1 [K12965]
* RIPK1 (109249466): receptor-interacting serine/threonine-protein kinase 1 [K02861; EC 2.7.11.1]
* RIPK3 (109254967): receptor-interacting serine/threonine-protein kinase 3 isoform X1 [K08847; EC 2.7.11.1]
* IKBKG (109261148): NF-kappa-B essential modulator [K07210]
* 109261721: NF-kappa-B essential modulator-like [K07210]
* CHUK (109272766): inhibitor of nuclear factor kappa-B kinase subunit alpha isoform X1 [K04467; EC 2.7.11.10]
* IKBKB (109262264): inhibitor of nuclear factor kappa-B kinase subunit beta isoform X1 [K07209; EC 2.7.11.10]
* 109269589: NF-kappa-B inhibitor beta [K02581]
* NFKBIB (109256623): NF-kappa-B inhibitor beta isoform X1 [K02581]
* NFKBIA (109253320): NF-kappa-B inhibitor alpha [K04734]
* 109251966: C-C motif chemokine 4 [K12964]
* CCL5 (109251958): C-C motif chemokine 5 [K12499]
* CXCL10 (109277489): C-X-C motif chemokine 10 [K12671]
* NLRP3 (109260338): NACHT, LRR and PYD domains-containing protein 3 isoform X1 [K12800]
* MEFV (109278214): pyrin isoform X1 [K12803]
* FADD (109246999): FAS-associated death domain protein [K02373]
* CASP8 (109260762): caspase-8 isoform X1 [K04398; EC 3.4.22.61]
* 109259036: apoptosis-associated speck-like protein containing a CARD [K12799]
* CASP3 (109251018): caspase-3 isoform X1 [K02187; EC 3.4.22.56]
* CASP7 (109272923): caspase-7 [K04397; EC 3.4.22.60]
* GSDME (109263843): non-syndromic hearing impairment protein 5 [K22146]
* GSDMD (109258300): gasdermin-D [K20917]
* IL1B (109264508): interleukin-1 beta [K04519]
* IL18 (109278654): interleukin-18 isoform X1 [K05482]
* IL33 (109260126): interleukin-33 isoform X1 [K12967]
* ADAR (109256299): double-stranded RNA-specific adenosine deaminase isoform X1 [K12968; EC 3.5.4.37]
* SAMHD1 (109272481): deoxynucleoside triphosphate triphosphohydrolase SAMHD1 isoform X1 [K22544; EC 3.1.5.-]
* TREX1 (109247764): three-prime repair exonuclease 1 [K10790; EC 3.1.11.2]
* DNASE2B (109246178): deoxyribonuclease-2-beta isoform X1 [K01158; EC 3.1.22.1]
* DNASE2 (109254029): LOW QUALITY PROTEIN: deoxyribonuclease-2-alpha [K01158; EC 3.1.22.1]

## Compounds on the reference map, across all species
DNA; Cyclic GMP-AMP

## Related pathways
* NF-kappa B signaling pathway; Ubiquitin mediated proteolysis; Apoptosis; Necroptosis; NOD-like receptor signaling pathway; RIG-I-like receptor signaling pathway
